Organism: Saccharothrix saharensis. Proteins placed by automatic annotation (unreviewed entries).

Sub-pathway: 1,4-dihydroxy-2-naphthoate from chorismate
Step 2 of 7: 2-succinyl-5-enolpyruvyl-6-hydroxy-3-cyclohexene-1-carboxylic-acid synthase (EC 2.2.1.9). Genes: menD (FHX81_4789, A0A543JHW1)
  isochorismate + 2-oxoglutarate + H(+) = 5-enolpyruvoyl-6-hydroxy-2-succinyl-cyclohex-3-ene-1-carboxylate + CO2 [RHEA:25593]
Step 4 of 7: o-succinylbenzoate synthase (EC 4.2.1.113). Genes: menC (FHX81_3825, A0A543JF60)
  (1R,6R)-6-hydroxy-2-succinyl-cyclohexa-2,4-diene-1-carboxylate = 2-succinylbenzoate + H2O [RHEA:10196]
Step 6 of 7: 1,4-dihydroxy-2-naphthoyl-CoA synthase (EC 4.1.3.36). Genes: menB (FHX81_4788, A0A543JHY5)
  2-succinylbenzoyl-CoA + H(+) = 1,4-dihydroxy-2-naphthoyl-CoA + H2O [RHEA:26562]

Pathway: 1,4-dihydroxy-2-naphthoate biosynthesis (quinol/quinone metabolism) in Saccharothrix saharensis.
